Pathway: Hypertrophic cardiomyopathy - Panthera uncia (snow leopard)
KEGG pathway puc05410
Organism: Panthera uncia (snow leopard) (Eukaryotes > Animals > Mammals > Carnivora)
Genes are placed on KEGG's reference pathway by orthology. The organism may not use every step.
Class: Human Diseases > Cardiovascular disease

Interactions and regulation (reference wiring, genes placed by orthology)
* LAMA1/LAMA2 binds DAG1.
* DAG1 binds DAG1.
* ITGB1 group (ITGB1, ITGB3, ITGB4, ITGB5, ITGB6, ITGB7, ITGB8) binds ACTG1/ACTB.
* SSPN binds the complex of SGCD + SGCG/SGCZ + SGCB + SGCA/SGCE.
* DTNA binds the complex of SNTA1/SNTB2 + NOS1.
* CAV3 binds NOS1.
* TNNC1 binds 125917309 [TNNI3]/125918195 [TNNI3] and TNNT2.
* TNNT2 binds 125917309 [TNNI3]/125918195 [TNNI3] and TPM1 group (TPM1, TPM2, TPM3, TPM4, 125922516 [TPM3]).
* 125917309 [TNNI3]/125918195 [TNNI3] binds ACTC1.
* ACTC1 binds TPM1 group and 125910332 [MYH6_7].
* 125910332 [MYH6_7] binds MYL3 and MYL2.
* MYBPC3 binds 125910332 [MYH6_7].

Genes
* ACE (125926660): angiotensin-converting enzyme isoform X1 [K01283; EC 3.4.15.1]
* 125926662: LOW QUALITY PROTEIN: angiotensin-converting enzyme-like protein Ace3 [K01283; EC 3.4.15.1]
* TNF (125938466): tumor necrosis factor [K03156]
* CACNA1C (125920056): voltage-dependent calcium channel L type alpha-1C [K04850]
* CACNA1F (125931680): voltage-dependent calcium channel L type alpha-1F [K04853]
* CACNA1S (125925380): voltage-dependent calcium channel L type alpha-1S [K04857]
* CACNA2D1 (125929852): voltage-dependent calcium channel alpha-2/delta-1 [K04858]
* CACNA2D2 (125930356): voltage-dependent calcium channel alpha-2/delta-2 [K04859]
* CACNA2D3 (125929488): voltage-dependent calcium channel alpha-2/delta-3 [K04860]
* CACNA2D4 (125918702): voltage-dependent calcium channel alpha-2/delta-4 [K04861]
* CACNB1 (125926472): voltage-dependent calcium channel beta-1 [K04862]
* CACNB2 (125919993): voltage-dependent calcium channel beta-2 [K04863]
* CACNB3 (125919010): voltage-dependent calcium channel beta-3 [K04864]
* CACNB4 (125911409): voltage-dependent calcium channel beta-4 [K04865]
* CACNG1 (125926691): voltage-dependent calcium channel gamma-1 [K04866]
* CACNG2 (125919923): voltage-dependent calcium channel gamma-2 [K04867]
* CACNG3 (125928640): voltage-dependent calcium channel gamma-3 [K04868]
* CACNG4 (125927695): voltage-dependent calcium channel gamma-4 [K04869]
* CACNG5 (125926693): voltage-dependent calcium channel gamma-5 [K04870]
* CACNG6 (125915583): voltage-dependent calcium channel gamma-6 [K04871]
* CACNG7 (125915582): voltage-dependent calcium channel gamma-7 [K04872]
* CACNG8 (125915580): voltage-dependent calcium channel gamma-8 [K04873]
* RYR2 (125933228): ryanodine receptor 2 [K04962]
* IL6 (125930836): interleukin-6 [K05405]
* IGF1 (125919488): insulin-like growth factor I isoform X1 [K05459]
* LAMA1 (125914808): laminin, alpha 1/2 [K05637]
* LAMA2 (125937984): laminin, alpha 1/2 [K05637]
* ACTG1 (125926261): actin, cytoplasmic 2 [K05692]
* ACTB (125928308): actin, cytoplasmic 1 [K05692]
* ITGB1 (125918681): integrin beta-1 isoform X1 [K05719]
* SLC8A3 (125909391): solute carrier family 8 (sodium/calcium exchanger) [K05849]
* 125918042: solute carrier family 8 (sodium/calcium exchanger) [K05849]
* 125918539: solute carrier family 8 (sodium/calcium exchanger) [K05849]
* SLC8A1 (125937275): solute carrier family 8 (sodium/calcium exchanger) [K05849]
* ATP2A2 (125914188): sarcoplasmic/endoplasmic reticulum calcium ATPase 2 isoform X1 [K05853; EC 7.2.2.10]
* ATP2A3 (125926925): sarcoplasmic/endoplasmic reticulum calcium ATPase 3 isoform X1 [K05853; EC 7.2.2.10]
* ATP2A1 (125928010): sarcoplasmic/endoplasmic reticulum calcium ATPase 1 [K05853; EC 7.2.2.10]
* TNNC1 (125929448): troponin C, slow skeletal and cardiac muscles [K05865]
* DAG1 (125929353): dystroglycan 1 [K06265]
* ITGA2B (125926633): integrin alpha-IIb [K06476]
* ITGA1 (125934599): integrin alpha-1 isoform X1 [K06480]
* 125918095: integrin alpha-2 [K06481]
* 125918098: integrin alpha-2 [K06481]
* ITGA3 (125926426): integrin alpha-3 [K06482]
* ITGA4 (125911511): integrin alpha-4 isoform X1 [K06483]
* ITGA5 (125919148): integrin alpha-5 [K06484]
* ITGA6 (125911548): integrin alpha-6 isoform X1 [K06485]
* ITGAV (125911491): integrin alpha-V [K06487]
* ITGB3 (125927330): integrin beta-3 [K06493]
* ITGB4 (125926357): integrin beta-4 isoform X1 [K06525]
* ITGA7 (125919183): integrin alpha-7 isoform X1 [K06583]
* ITGA8 (125918614): integrin alpha 8 [K06584]
* ITGA9 (125921436): integrin alpha 9 [K06585]
* ITGA10 (125912176): integrin alpha 10 [K06586]
* ITGA11 (125910096): integrin alpha 11 [K06587]
* ITGB5 (125921789): integrin beta-5 [K06588]
* ITGB6 (125911873): integrin beta-6 isoform X1 [K06589]
* ITGB7 (125919112): integrin beta-7 isoform X1 [K06590]
* ITGB8 (125929987): integrin beta-8 [K06591]
* PRKAA2 (125912556): 5'-AMP-activated protein kinase catalytic subunit alpha-2 [K07198; EC 2.7.11.31]
* PRKAA1 (125935020): 5'-AMP-activated protein kinase catalytic subunit alpha-1 isoform X1 [K07198; EC 2.7.11.31]
* PRKAB2 (125913268): 5'-AMP-activated protein kinase, regulatory beta subunit [K07199]
* PRKAB1 (125914114): 5'-AMP-activated protein kinase, regulatory beta subunit [K07199]
* PRKAG3 (125911173): 5'-AMP-activated protein kinase, regulatory gamma subunit [K07200]
* PRKAG1 (125919017): 5'-AMP-activated protein kinase, regulatory gamma subunit [K07200]
* PRKAG2 (125930500): 5'-AMP-activated protein kinase, regulatory gamma subunit [K07200]
* DES (125911143): desmin [K07610]
* 125922516: LOW QUALITY PROTEIN: tropomyosin alpha-3 chain-like [K09290]
* TPM3 (125925744): tropomyosin alpha-3 chain isoform X1 [K09290]
* 125917496: angiotensinogen-like isoform X1 [K09821]
* 125918486: angiotensinogen-like isoform X1 [K09821]
* MYL2 (125914180): myosin regulatory light chain 2, ventricular\/cardiac muscle isoform [K10351]
* TPM1 (125910067): tropomyosin alpha-1 chain isoform X1 [K10373]
* TPM2 (125919368): tropomyosin beta chain isoform X1 [K10374]
* TPM4 (125929170): tropomyosin alpha-4 chain isoform X1 [K10375]
* 125917309: troponin I, cardiac muscle [K12044]
* 125918195: troponin I, cardiac muscle [K12044]
* TNNT2 (125925397): troponin T, cardiac muscle [K12045]
* ACTC1 (125909814): actin, alpha cardiac muscle 1 [K12314]
* SGCD (125934506): delta-sarcoglycan [K12563]
* SGCG (125933661): gamma-sarcoglycan [K12564]
* SGCA (125926421): alpha-sarcoglycan [K12565]
* SGCB (125923635): beta-sarcoglycan [K12566]
* TTN (125911525): titin isoform X1 [K12567; EC 2.7.11.1]
* MYBPC3 (125934091): myosin-binding protein C, cardiac-type [K12568]
* LMNA (125925687): lamin isoform X1 [K12641]
* MYL3 (125929299): myosin light chain 3 [K12749]
* CAV3 (125929595): caveolin-3 [K12959]
* NOS1 (125914124): nitric oxide synthase, brain [K13240; EC 1.14.13.39]
* TGFB1 (125915432): transforming growth factor beta-1 proprotein isoform X1 [K13375]
* TGFB2 (125925521): transforming growth factor beta-2 proprotein isoform X1 [K13376]
* TGFB3 (125908676): transforming growth factor beta-3 proprotein [K13377]
* EDN1 (125939557): endothelin-1 isoform X1 [K16366]
* 125910332: myosin-6 [K17751]
* SSPN (125920177): sarcospan [K22194]
* SNTA1 (125936103): alpha-syntrophin [K24063]
* SNTB2 (125916294): beta-2-syntrophin [K24064]
* DTNA (125914675): dystrobrevin alpha [K26998]
* SGCE (125929917): epsilon-sarcoglycan [K27061]
* SGCZ (125923416): zeta-sarcoglycan [K27062]
